Glycogen biosynthesis in Thiohalomonas denitrificans

Class: Glycan biosynthesis. Proteins placed by automatic annotation (unreviewed entries).

Member: glucose-1-phosphate adenylyltransferase (EC 2.7.7.27). Genes: glgC (SAMN03097708_01090, A0A1G5Q171), glgC (SAMN03097708_01170, A0A1G5Q2G9)
  alpha-D-glucose 1-phosphate + ATP + H(+) = ADP-alpha-D-glucose + diphosphate [RHEA:12120]
Member: starch synthase (EC 2.4.1.21). Genes: glgA (SAMN03097708_01085, A0A1G5Q0M0)
  [(1->4)-alpha-D-glucosyl](n) + ADP-alpha-D-glucose = [(1->4)-alpha-D-glucosyl](n+1) + ADP + H(+) [RHEA:18189]
Other members. Genes: glgB (SAMN03097708_01089, A0A1G5Q029), glgB (SAMN03097708_01518, A0A1G5Q7I4), glgB (SAMN03097708_01711, A0A1G5QA18)
